Pyruvate metabolism in Leptospira weilii serovar Topaz str LT2116
Subsystem of EMBL GEMs Leptospira weilii serovar Topaz str LT2116, a genome-scale metabolic model of Leptospira weilii serovar Topaz str LT2116. It holds 6 reactions and 5 genes.
The model file names no subsystems; reactions are grouped by the subsystem or pathway that their identifiers have in BiGG, VMH, KEGG or MetaCyc, so a group may be only a fragment of its pathway.

- Acetate + ATP ⇌ Acetyl phosphate + ADP in the cytosol. Acetate kinase (EC 2.7.2.15), encoded by WP_004507718.1.
- Acetate + ATP + CoA → Acetyl-CoA + AMP + Diphosphate in the cytosol. Acetyl-CoA synthetase (EC 6.2.1.1), encoded by WP_004507762.1.
- L-Lactate ⇌ D-Lactate in the cytosol. Lactate racemase (EC 5.1.2.1), no gene assigned.
- Reduced glutathione + D-Lactaldehyde + NAD+ ⇌ H+ + (R)-S-Lactoylglutathione + NADH in the cytosol. D-Lactaldehyde NAD+ oxidoreductase (glutathione-formylating), encoded by WP_004506063.1.
- Acetaldehyde + H+ + NADH → Ethanol + NAD+ in the cytosol. Alcohol dehydrogenase  reverse rxn  acetaldehyde   ethanol (EC 1.1.1.71), encoded by WP_004506063.1 or WP_004506739.1.
- Ethanol + NAD+ ⇌ Acetaldehyde + H+ + NADH in the cytosol. Alcohol dehydrogenase (ethanol) (EC 1.1.1.71), encoded by WP_004506063.1 or WP_004506739.1 or WP_004507867.1.